A KEGG organism pathway
Organism: Cellvibrio japonicus (Prokaryotes > Bacteria > other Gammaproteobacteria > Cellvibrio)
Genes are placed on KEGG's reference pathway by orthology. The organism may not use every step.

Reactions
  L-Alanine <=> D-Alanine (R00401, EC 5.1.1.1). Catalysed by alanine racemase: alr (CJA_0676).
  D-Alanine => D-Alanyl-D-alanine. ATP + 2 D-Alanine <=> ADP + Orthophosphate + D-Alanyl-D-alanine (R01150, EC 6.3.2.4). Catalysed by D-alanine-D-alanine ligase: CJA_2927.
  D-Glutamate => UDP-N-acetylmuramoyl-L-alanyl-D-glutamate. ATP + UDP-N-acetylmuramoyl-L-alanine + D-Glutamate <=> ADP + Orthophosphate + UDP-N-acetylmuramoyl-L-alanyl-D-glutamate (R02783, EC 6.3.2.9). Catalysed by UDP-N-acetylmuramoylalanine--D-glutamate ligase: murD (CJA_2931).
  L-Glutamate <=> D-Glutamate (R00260, EC 5.1.1.3). Catalysed by glutamate racemase: murI (CJA_2190).
  LL-2,6-Diaminoheptanedioate <=> meso-2,6-Diaminoheptanedioate (R02735, EC 5.1.1.7). Catalysed by diaminopimelate epimerase: dapF (CJA_3290).
  meso-2,6-Diaminoheptanedioate => L-Lysine. meso-2,6-Diaminoheptanedioate <=> L-Lysine + CO2 (R00451, EC 4.1.1.20). Catalysed by diaminopimelate decarboxylase: lysA (CJA_3291).

Compounds on the reference map, across all species
Pyruvate; L-Glutamate; 2-Oxoglutarate; Oxaloacetate; Glycine; L-Alanine; L-Lysine; L-Aspartate; L-Arginine; L-Glutamine; L-Serine; L-Methionine; L-Ornithine; L-Phenylalanine; Acetaldehyde; L-Cysteine; D-Alanine; Putrescine; L-Histidine; L-Proline; Phenylpyruvate; L-Threonine; D-Glutamate; D-Aspartate; 5-Aminopentanoate; 2,5-Dioxopentanoate; D-Ornithine; N-Acetyl-L-glutamate; LL-2,6-Diaminoheptanedioate; meso-2,6-Diaminoheptanedioate; UDP-N-acetylmuramoyl-L-alanyl-D-glutamate; D-Lysine; D-Serine; D-Proline; D-Arginine; D-Cysteine; D-Glutamine; D-Threonine; D-Methionine; D-Alanyl-D-alanine; 5-Amino-2-oxopentanoic acid; Hydroxyproline; 4-Methylthio-2-oxobutanoic acid; Bacitracin; Cadaverine; D-Lombricine; 5-Oxo-D-proline; D-Phenylalanine; N-Phospho-D-lombricine; 6-Amino-2-oxohexanoate; 2-Amino-4-oxopentanoic acid; cis-4-Hydroxy-D-proline; 1-Pyrroline-2-carboxylate; 5-Guanidino-2-oxopentanoate; 5-D-Glutamyl-D-glutamyl-peptide; (2R,4S)-2,4-Diaminopentanoate; O-D-Alanyl-poly(ribitol phosphate); 1-Pyrroline-4-hydroxy-2-carboxylate; D-Alanyl-alanyl-poly(glycerolphosphate); (2R,5S)-2,5-Diaminohexanoate; N-Acetyl-D-phenylalanine; 2-Amino-5-oxohexanoate; Linatine; 2-Oxo-4-hydroxy-5-aminovalerate; Pyrrole-2-carboxylate; D-Histidine; Staphylopine; (2S)-2-Amino-4-{[(1R)-1-carboxy-2-(1H-imidazol-4-yl)ethyl]amino}butanoate; N-Acetyl-D-glutamate

This pathway is D-Amino acid metabolism - Cellvibrio japonicus.
KEGG pathway cja00470
Class: Metabolism > Metabolism of other amino acids

Related pathways
  Glycolysis / Gluconeogenesis; Citrate cycle (TCA cycle); Alanine, aspartate and glutamate metabolism; Glycine, serine and threonine metabolism; Cysteine and methionine metabolism; Lysine biosynthesis; Lysine degradation; Arginine and proline metabolism; Histidine metabolism; Phenylalanine metabolism; Peptidoglycan biosynthesis; Pyruvate metabolism
